L-cysteine biosynthesis in Kibdelosporangium aridum

Class: Amino-acid biosynthesis. Proteins placed by automatic annotation (unreviewed entries).

Sub-pathway: L-cysteine from L-homocysteine and L-serine
Step 1 of 2: cystathionine beta-synthase (EC 4.2.1.22). Genes: SAMN05661093_05251 (A0A1W2F0B4)
  L-homocysteine + L-serine = L,L-cystathionine + H2O [RHEA:10112]
